A KEGG organism pathway
Organism: Ferrimonas balearica (Prokaryotes > Bacteria > other Gammaproteobacteria > Ferrimonas)
The steps and any description are KEGG's general ones. This genome's genes are matched to them by orthology.

Interactions and regulation (reference wiring, genes placed by orthology):
Fbal_1055 [cheA] activates Fbal_1053 [cheY], Fbal_1056 [cheB] and Fbal_2667 [cheV]/Fbal_0104 [cheV] by phosphorylation.
Fbal_1056 [cheB] activates and inhibits Fbal_0884 [mcp] group (Fbal_0884 [mcp], Fbal_2691 [mcp], Fbal_2692 [mcp], Fbal_1697 [mcp], Fbal_0701 [mcp], Fbal_2446 [mcp], Fbal_2425 [mcp], Fbal_2676 [mcp], Fbal_2853 [mcp], Fbal_3527 [mcp], Fbal_3365 [mcp], Fbal_3185 [mcp]) and Fbal_3510 [aer]/Fbal_0916 [aer] by demethylation.
Fbal_3510 [aer]/Fbal_0916 [aer] activates the complex of Fbal_1059 [cheW]/Fbal_1060 [cheW] + Fbal_1055 [cheA].
Fbal_0884 [mcp] group activates the complex of Fbal_1059 [cheW]/Fbal_1060 [cheW] + Fbal_1055 [cheA].
Fbal_1053 [cheY] acts indirectly on the complex of Fbal_1043 [fliN]/Fbal_2330 [fliN] + Fbal_1042 [fliM] + Fbal_1036 [fliG]/Fbal_2324 [fliG].
The complex of Fbal_1043 [fliN]/Fbal_2330 [fliN] + Fbal_1042 [fliM] + Fbal_1036 [fliG]/Fbal_2324 [fliG] acts indirectly on the complex of Fbal_0877 [motA]/Fbal_2296 [motA] + Fbal_0878 [motB]/Fbal_2295 [motB].
Fbal_2666 [cheR] activates and inhibits Fbal_0884 [mcp] group and Fbal_3510 [aer]/Fbal_0916 [aer] by methylation.
Fbal_1054 [cheZ] inhibits Fbal_1053 [cheY] by dephosphorylation.
Fbal_1043 [fliN]/Fbal_2330 [fliN] inhibits Fbal_1053 [cheY] by dephosphorylation.
D-Ribose activates Fbal_2713 [rbsB].

Genes:
Fbal_0884: methyl-accepting chemotaxis sensory transducer [K03406]
Fbal_2691: methyl-accepting chemotaxis sensory transducer [K03406]
Fbal_2692: methyl-accepting chemotaxis sensory transducer [K03406]
Fbal_1697: methyl-accepting chemotaxis sensory transducer [K03406]
Fbal_0701: methyl-accepting chemotaxis sensory transducer [K03406]
Fbal_2446: methyl-accepting chemotaxis sensory transducer [K03406]
Fbal_2425: methyl-accepting chemotaxis sensory transducer [K03406]
Fbal_2676: methyl-accepting chemotaxis sensory transducer [K03406]
Fbal_2853: methyl-accepting chemotaxis sensory transducer [K03406]
Fbal_3527: methyl-accepting chemotaxis sensory transducer [K03406]
Fbal_3365: methyl-accepting chemotaxis sensory transducer [K03406]
Fbal_3185: methyl-accepting chemotaxis sensory transducer [K03406]
Fbal_3510: methyl-accepting chemotaxis sensory transducer with Pas/Pac sensor [K03776]
Fbal_0916: methyl-accepting chemotaxis sensory transducer with Pas/Pac sensor [K03776]
Fbal_2713: ribose-binding protein [K10439]
Fbal_1055: CheA signal transduction histidine kinase [K03407; EC 2.7.13.3]
Fbal_1059: CheW protein [K03408]
Fbal_1060: CheW protein [K03408]
Fbal_1053: response regulator receiver protein [K03413]
Fbal_1054: chemotaxis phosphatase, CheZ [K03414]
Fbal_1056: response regulator receiver modulated CheB methylesterase [K03412; EC 3.1.1.61, 3.5.1.44]
Fbal_2667: response regulator receiver modulated CheW protein [K03415]
Fbal_0104: response regulator receiver modulated CheW protein [K03415]
Fbal_2666: MCP methyltransferase, CheR-type [K00575; EC 2.1.1.80]
Fbal_1036: flagellar motor switch protein FliG [K02410]
Fbal_2324: flagellar motor switch protein FliG [K02410]
Fbal_1042: flagellar motor switch protein FliM [K02416]
Fbal_1043: flagellar motor switch protein FliN [K02417]
Fbal_2330: flagellar motor switch protein FliN [K02417]
Fbal_0877: MotA/TolQ/ExbB proton channel [K02556]
Fbal_2296: MotA/TolQ/ExbB proton channel [K02556]
Fbal_0878: OmpA/MotB domain protein [K02557]
Fbal_2295: OmpA/MotB domain protein [K02557]

Name of this pathway: Bacterial chemotaxis - Ferrimonas balearica
KEGG pathway fbl02030
Class: Cellular Processes > Cell motility
